Malonyl-CoA biosynthesis in Elsinoe australis

Class: Lipid metabolism. Proteins placed by automatic annotation (unreviewed entries).

Sub-pathway: malonyl-CoA from acetyl-CoA
Step 1 of 1: biotin carboxylase (EC 6.3.4.14); acetyl-CoA carboxylase (EC 6.4.1.2). Genes: B9Z65_730 (A0A2P8AJD5)
  N(6)-biotinyl-L-lysyl-[protein] + hydrogencarbonate + ATP = N(6)-carboxybiotinyl-L-lysyl-[protein] + ADP + phosphate + H(+) [RHEA:13501]
  hydrogencarbonate + acetyl-CoA + ATP = malonyl-CoA + ADP + phosphate + H(+) [RHEA:11308]
